Phosphatidylethanolamine biosynthesis in Streptomyces xinghaiensis

Class: Phospholipid metabolism. Proteins placed by automatic annotation (unreviewed entries).

Sub-pathway: phosphatidylethanolamine from CDP-diacylglycerol
Step 2 of 2: phosphatidylserine decarboxylase (EC 4.1.1.65). Genes: psd (SFRA_031950, A0A3R7EIT7)
  a 1,2-diacyl-sn-glycero-3-phospho-L-serine + H(+) = a 1,2-diacyl-sn-glycero-3-phosphoethanolamine + CO2 [RHEA:20828]
